Organism: Nonomuraea polychroma. Proteins placed by automatic annotation (unreviewed entries).

Sub-pathway: N(2)-acetyl-L-ornithine from L-glutamate
Step 1 of 4: amino-acid N-acetyltransferase (EC 2.3.1.1); glutamate N-acetyltransferase (EC 2.3.1.35). Genes: argJ (EDD27_4941, A0A438M9F0)
  L-glutamate + acetyl-CoA = N-acetyl-L-glutamate + CoA + H(+) [RHEA:24292]
  N(2)-acetyl-L-ornithine + L-glutamate = N-acetyl-L-glutamate + L-ornithine [RHEA:15349]
Step 2 of 4: acetylglutamate kinase (EC 2.7.2.8). Genes: argB (EDD27_4940, A0A438M9E9)
  N-acetyl-L-glutamate + ATP = N-acetyl-L-glutamyl 5-phosphate + ADP [RHEA:14629]
Step 3 of 4: N-acetyl-gamma-glutamyl-phosphate reductase (EC 1.2.1.38). Genes: argC (EDD27_4942, A0A438M9F2)
  N-acetyl-L-glutamate 5-semialdehyde + phosphate + NADP(+) = N-acetyl-L-glutamyl 5-phosphate + NADPH + H(+) [RHEA:21588]
Step 4 of 4: acetylornithine transaminase (EC 2.6.1.11). Genes: argD (EDD27_4939, A0A438M9L2)
  N(2)-acetyl-L-ornithine + 2-oxoglutarate = N-acetyl-L-glutamate 5-semialdehyde + L-glutamate [RHEA:18049]

Sub-pathway: carbamoyl phosphate from bicarbonate
Step 1 of 1: carbamoyl-phosphate synthase (glutamine-hydrolyzing) (EC 6.3.5.5). Genes: carA (EDD27_1812, A0A438M0X9)
  hydrogencarbonate + L-glutamine + 2 ATP + H2O = carbamoyl phosphate + L-glutamate + 2 ADP + phosphate + 2 H(+) [RHEA:18633]
  L-glutamine + H2O = L-glutamate + NH4(+) [RHEA:15889]
Step 1 of 1: carbamoyl-phosphate synthase (glutamine-hydrolyzing) (EC 6.3.5.5); carbamoyl-phosphate synthase (ammonia) (EC 6.3.4.16). Genes: carB (EDD27_1813, A0A438M0X5)
  hydrogencarbonate + L-glutamine + 2 ATP + H2O = carbamoyl phosphate + L-glutamate + 2 ADP + phosphate + 2 H(+) [RHEA:18633]
  hydrogencarbonate + NH4(+) + 2 ATP = carbamoyl phosphate + 2 ADP + phosphate + 2 H(+) [RHEA:18029]

Sub-pathway: L-arginine from L-ornithine and carbamoyl phosphate
Step 2 of 3: argininosuccinate synthase (EC 6.3.4.5). Genes: argG (EDD27_4936, A0A438M9A8), argG (EDD27_10572, A0A438MP21)
  L-citrulline + L-aspartate + ATP = 2-(N(omega)-L-arginino)succinate + AMP + diphosphate + H(+) [RHEA:10932]
Step 3 of 3: argininosuccinate lyase (EC 4.3.2.1). Genes: argH (EDD27_4935, A0A438M9B2)
  2-(N(omega)-L-arginino)succinate = fumarate + L-arginine [RHEA:24020]

Not placed at a step:
Other members. Genes: argR (EDD27_4937, A0A438M9B7)

Pathway: L-arginine biosynthesis (amino-acid biosynthesis) in Nonomuraea polychroma.
